Two-component system - Mycobacteroides salmoniphilum
KEGG pathway msal02020
Organism: Mycobacteroides salmoniphilum (Prokaryotes > Bacteria > Actinomycetota > Mycobacteroides)
The steps and any description are KEGG's general ones. This genome's genes are matched to them by orthology.
Class: Environmental Information Processing > Signal transduction

Interactions and regulation (reference wiring, genes placed by orthology):
* Key: -> activation, -| inhibition, => induced expression, =| repressed expression, --- binding, -+- dissociation, ..> indirect effect, -/- lost interaction, ... state change.
* Orthophosphate is linked to senX3 (relation type not given)
* senX3 -> regX3 (phosphorylation)
* regX3 => phoA; pstS3; senX3
* Potassium cation -> kdpD
* kdpD -> kdpE (phosphorylation)
* kdpE => kdpA; kdpB; kdpC

Genes:
* phoA (DSM43276_00066): Alkaline phosphatase precursor [K01077; EC 3.1.3.1]
* phoD (DSM43276_03544): Alkaline phosphatase [K01113; EC 3.1.3.1]
* precursor: alkaline phosphatase D [K01113; EC 3.1.3.1]
* [EC:3.1.3.1]
* senX3 (DSM43276_03868): Signal-transduction histidine kinase senX3 [K07768; EC 2.7.13.3]
* regX3 (DSM43276_03867): Sensory transduction protein regX3 [K07776]
* pstS3 (DSM43276_00665): Phosphate-binding protein PstS 3 precursor [K02040]
* degP1 (DSM43276_01225): putative periplasmic serine endoprotease DegP-like precursor [K04771; EC 3.4.21.107]
* kdpD (DSM43276_03042): Sensor protein KdpD [K07646; EC 2.7.13.3]
* kdpE (DSM43276_03041): KDP operon transcriptional regulatory protein KdpE [K07667]
* kdpA (DSM43276_03045): Potassium-transporting ATPase [K01546]
* kdpB (DSM43276_03044): Potassium-transporting ATPase [K01547; EC 7.2.2.6]
* kdpC (DSM43276_03043): Potassium-transporting ATPase [K01548]
